AGORA2 Nevskia ramosa DSM 11499: Pentose phosphate pathway
Organism: Nevskia ramosa DSM 11499
17 reactions and 14 genes.
Reactions are grouped by the subsystem they have in other AGORA2 strains.

1. 5-dehydro-D-gluconate reductase (5DGLCNR), EC 1.1.1.69
   5-Dehydro-D-gluconate + H+ + NADPH <=> D-gluconate + NADP+  (cytoplasm)
   Genes: g.207204.CDS.3900

2. beta-D-Glucose-6-phosphateNADP+ 1-oxoreductase (G6PBDH), EC 1.1.1.49
   beta-D-glucose 6-phosphate + NADP+ <=> 6-phospho-D-glucono-1,5-lactone + H+ + NADPH  (cytoplasm)
   Genes: g.207204.CDS.3169

3. Glucose 6-Phosphate Dehydrogenase (G6PDH2r), EC 1.1.1.363, 1.1.1.49
   D-Glucose 6-phosphate + NADP+ <=> 6-phospho-D-glucono-1,5-lactone + H+ + NADPH  (cytoplasm)
   Genes: g.207204.CDS.3169

4. 6-Phosphogluconolactonase (PGL), EC 3.1.1.31
   6-phospho-D-glucono-1,5-lactone + H2O => 6-Phospho-D-gluconate + H+  (cytoplasm)
   Genes: g.207204.CDS.2962

5. 6-phosphogluconate dehydratase (EDD), EC 4.2.1.12
   6-Phospho-D-gluconate => 2-Dehydro-3-deoxy-D-gluconate 6-phosphate + H2O  (cytoplasm)
   Genes: g.207204.CDS.3661

6. 2-dehydro-3-deoxy-D-gluconate-6-phosphate (EDA_R), EC 4.1.2.14
   2-Dehydro-3-deoxy-D-gluconate 6-phosphate <=> Glyceraldehyde 3-phosphate + Pyruvate  (cytoplasm)
   Genes: g.207204.CDS.3888 and g.207204.CDS.3888

7. Transaldolase (TALA), EC 2.2.1.2
   Glyceraldehyde 3-phosphate + Sedoheptulose 7-phosphate <=> D-Erythrose 4-phosphate + D-Fructose 6-phosphate  (cytoplasm)
   Genes: g.207204.CDS.1636

8. Sedoheptulose 1,7-bisphosphate D-glyceraldehyde-3-phosphate-lyase (FBA3), EC 4.1.2.13
   Sedoheptulose 1,7-bisphosphate <=> Dihydroxyacetone phosphate + D-Erythrose 4-phosphate  (cytoplasm)
   Genes: g.207204.CDS.923

9. Transketolase (TKT2), EC 2.2.1.1
   D-Erythrose 4-phosphate + D-xylulose 5-phosphate(2-) <=> D-Fructose 6-phosphate + Glyceraldehyde 3-phosphate  (cytoplasm)
   Genes: g.207204.CDS.605

10. Transketolase (TKT1), EC 2.2.1.1
   alpha-D-Ribose 5-phosphate + D-xylulose 5-phosphate(2-) <=> Glyceraldehyde 3-phosphate + Sedoheptulose 7-phosphate  (cytoplasm)
   Genes: g.207204.CDS.605

11. ATPSedoheptulose 7-phosphate 1-phosphotransferase (PFK_3), EC 2.7.1.11
   ATP + Sedoheptulose 7-phosphate => ADP + H+ + Sedoheptulose 1,7-bisphosphate  (cytoplasm)
   Genes: g.207204.CDS.1329

12. Phosphopentomutase (PPM), EC 5.4.2.-, 5.4.2.2, 5.4.2.7
   alpha-D-Ribose 1-phosphate <=> alpha-D-Ribose 5-phosphate  (cytoplasm)
   Genes: g.207204.CDS.71

13. Phosphoribosylpyrophosphate Synthetase (PRPPS), EC 2.7.6.1
   ATP + alpha-D-Ribose 5-phosphate <=> AMP + H+ + 5-Phospho-alpha-D-ribose 1-diphosphate  (cytoplasm)
   Genes: g.207204.CDS.2360

14. Ribose-5-Phosphate Isomerase (RPI), EC 5.3.1.6
   alpha-D-Ribose 5-phosphate <=> D-ribulose 5-phosphate(2-)  (cytoplasm)
   Genes: g.207204.CDS.3160

15. Ribulose 5-Phosphate 3-Epimerase (RPE), EC 5.1.3.1
   D-ribulose 5-phosphate(2-) <=> D-xylulose 5-phosphate(2-)  (cytoplasm)
   Genes: g.207204.CDS.246 or g.207204.CDS.1830

16. Ribokinase (RBK), EC 2.7.1.15
   ATP + D-ribose => ADP + H+ + alpha-D-Ribose 5-phosphate  (cytoplasm)

17. 2-Deoxy-D-Ribose 1-Phosphate 1, 5-Phosphomutase Ec:5.4.2.7 (r0570)
   2-Deoxy-D-ribose 1-phosphate <=> 2-deoxy-D-ribose 5-phosphate(2-)  (cytoplasm)
   Genes: g.207204.CDS.71